MapMan bin: Phytohormone action > abscisic acid > biosynthesis
Species: Triticum dicoccoides
Database: MapMan bin assignment (PLAZA 5.0)
Identifier: 11.1.1
Parent bin: Phytohormone action > abscisic acid
Child terms with annotated genes: Phytohormone action > abscisic acid > biosynthesis > zeaxanthin epoxidase (ABA1) (2); Phytohormone action > abscisic acid > biosynthesis > neoxanthin synthase (ABA4) (2); Phytohormone action > abscisic acid > biosynthesis > neoxanthin biosynthesis cofactor (NXD1) (2); Phytohormone action > abscisic acid > biosynthesis > neoxanthin cleavage protein (6); Phytohormone action > abscisic acid > biosynthesis > xanthoxin oxidase (ABA2) (2); Phytohormone action > abscisic acid > biosynthesis > xanthoxin oxidase molybdopterin sulfurase (ABA3) (2); Phytohormone action > abscisic acid > biosynthesis > abscisic aldehyde oxidase (9)

Phytohormone action > abscisic acid > biosynthesis > zeaxanthin epoxidase (ABA1) (2):
TRIDC2AG046080, TRIDC2BG049050

Phytohormone action > abscisic acid > biosynthesis > neoxanthin synthase (ABA4) (2):
- TRIDC3AG004970
- TRIDC3BG005470

Phytohormone action > abscisic acid > biosynthesis > neoxanthin biosynthesis cofactor (NXD1) (2):
LOC119270507, TRIDC1BG031200

Phytohormone action > abscisic acid > biosynthesis > neoxanthin cleavage protein (6):
LOC119307199 TRIDC2AG033260 TRIDC2BG038380 TRIDC5AG004420 TRIDC5AG054610 TRIDC5BG058580

Phytohormone action > abscisic acid > biosynthesis > xanthoxin oxidase (ABA2) (2):
- LOC119303737 (zerumbone synthase-like)
- LOC119312419 (zerumbone synthase-like)

Phytohormone action > abscisic acid > biosynthesis > xanthoxin oxidase molybdopterin sulfurase (ABA3) (2):
- LOC119329666 (molybdenum cofactor sulfurase-like)
- TRIDC7BG059300

Phytohormone action > abscisic acid > biosynthesis > abscisic aldehyde oxidase (9):
- LOC119303474 (indole-3-acetaldehyde oxidase-like)
- LOC119312128 (indole-3-acetaldehyde oxidase-like)
- LOC119312132 (probable aldehyde oxidase 2)
- LOC119330375 (putative aldehyde oxidase-like protein)
- LOC119337006 (putative aldehyde oxidase-like protein)
- LOC119337256 (putative aldehyde oxidase-like protein)
- LOC119340240 (putative aldehyde oxidase-like protein)
- LOC119354542 (indole-3-acetaldehyde oxidase-like)
- TRIDC2BG038840
